Fatty acid beta-oxidation in Nocardia coubleae

Class: Lipid metabolism. Proteins placed by automatic annotation (unreviewed entries).

Member: 3-hydroxyacyl-CoA dehydrogenase (EC 1.1.1.35). Genes: HGA10_05800 (A0A846W250), HGA10_18300 (A0A846W990)
  a (3S)-3-hydroxyacyl-CoA + NAD(+) = a 3-oxoacyl-CoA + NADH + H(+) [RHEA:22432]
Other members. Genes: HGA10_17795 (A0A846W7R8)
